One subsystem of AGORA2 Anaeroglobus geminatus F0357, a genome-scale metabolic model of Anaeroglobus geminatus F0357, version 2.01: 7 reactions.

reaction | equation | compartment | EC | gene rule | PMID
S-adenosylmethione:2-demthylmenaquinole methyltransferase (menaquinone 8) | 2-Demethylmenaquinol 8 + S-Adenosyl-L-methionine => S-Adenosyl-L-homocysteine + H+ + Menaquinol 8 | cytosol | 2.1.1.163 | - | -
S-adenosylmethione:2-demthylmenaquinone methyltransferase (menaquinone 8) | 2-Demethylmenaquinone 8 + S-Adenosyl-L-methionine => S-Adenosyl-L-homocysteine + H+ + Menaquinone 8 | cytosol | - | - | -
2-octaprenyl-6-methoxyphenol hydroxylase (anaerobic) | 2-Octaprenyl-6-methoxyphenol + 2 ATP + 3 H2O + NAD+ => 2-Octaprenyl-6-methoxy-1,4-benzoquinol + 2 ADP + 3 H+ + NADH + 2 phosphate | cytosol | 1.14.13.- | - | -
2-Octaprenyl-6-methoxy-benzoquinol methylase | 2-Octaprenyl-6-methoxy-1,4-benzoquinol + S-Adenosyl-L-methionine => 2-Octaprenyl-3-methyl-6-methoxy- 1,4-benzoquinol + S-Adenosyl-L-homocysteine + H+ | cytosol | 2.1.1.201 | - | -
2-Octaprenyl-3-methyl-6-methoxy-1,4-benzoquinol hydroxylase (anaerobic) | 2-Octaprenyl-3-methyl-6-methoxy- 1,4-benzoquinol + 2 ATP + 3 H2O + NAD+ => 2-Octaprenyl-3-methyl-5-hydroxy-6-methoxy-1,4-benzoquinol + 2 ADP + 3 H+ + NADH + 2 phosphate | cytosol | 1.14.13.- | - | -
3-Dimethylubiquinonol 3-methyltransferase | 2-Octaprenyl-3-methyl-5-hydroxy-6-methoxy-1,4-benzoquinol + S-Adenosyl-L-methionine => S-Adenosyl-L-homocysteine + H+ + Ubiquinol-8 | cytosol | 2.1.1.64 | - | -
2-Octaprenylphenol hydroxylase (anaerobic) | 2-Octaprenylphenol + 2 ATP + 3 H2O + NAD+ => 2-Octaprenyl-6-hydroxyphenol + 2 ADP + 3 H+ + NADH + 2 phosphate | cytosol | - | - | -

Subsystem: Ubiquinone and other terpenoid-quinone biosynthesis